One subsystem of EMBL GEMs Cobetia crustatorum JO1, a genome-scale metabolic model of Cobetia crustatorum JO1: 164 reactions and 92 genes.
The model file names no subsystems; reactions are grouped by the subsystem or pathway that their identifiers have in BiGG, VMH, KEGG or MetaCyc, so a group may be only a fragment of its pathway.

1. 2-Acyl-sn-glycero-3-phosphoethanolamine (n-C12:0) transporter via facilitated diffusion (periplasm)
   2-Acyl-sn-glycero-3-phosphoethanolamine (n-C12:0) [periplasm] -> 2-Acyl-sn-glycero-3-phosphoethanolamine (n-C12:0) [cytosol]

2. 2-Acyl-sn-glycero-3-phosphoethanolamine (n-C14:0) transporter via facilitated diffusion (periplasm)
   2-Acyl-sn-glycero-3-phosphoethanolamine (n-C14:0) [periplasm] -> 2-Acyl-sn-glycero-3-phosphoethanolamine (n-C14:0) [cytosol]

3. 2-Acyl-sn-glycero-3-phosphoethanolamine (n-C14:1) transporter via facilitated diffusion (periplasm)
   2-Acyl-sn-glycero-3-phosphoethanolamine (n-C14:1) [periplasm] -> 2-Acyl-sn-glycero-3-phosphoethanolamine (n-C14:1) [cytosol]

4. 2-Acyl-sn-glycero-3-phosphoethanolamine (n-C16:0) transporter via facilitated diffusion (periplasm)
   2-Acyl-sn-glycero-3-phosphoethanolamine (n-C16:0) [periplasm] -> 2-Acyl-sn-glycero-3-phosphoethanolamine (n-C16:0) [cytosol]

5. 2-Acyl-sn-glycero-3-phosphoethanolamine (n-C16:1) transporter via facilitated diffusion (periplasm)
   2-Acyl-sn-glycero-3-phosphoethanolamine (n-C16:1) [periplasm] -> 2-Acyl-sn-glycero-3-phosphoethanolamine (n-C16:1) [cytosol]

6. 2-Acyl-sn-glycero-3-phosphoethanolamine (n-C18:0) transporter via facilitated diffusion (periplasm)
   2-Acyl-sn-glycero-3-phosphoethanolamine (n-C18:0) [periplasm] -> 2-Acyl-sn-glycero-3-phosphoethanolamine (n-C18:0) [cytosol]

7. 2-Acyl-sn-glycero-3-phosphoethanolamine (n-C18:1) transporter via facilitated diffusion (periplasm)
   2-Acyl-sn-glycero-3-phosphoethanolamine (n-C18:1) [periplasm] -> 2-Acyl-sn-glycero-3-phosphoethanolamine (n-C18:1) [cytosol]

8. 2-Acyl-sn-glycero-3-phosphoglycerol (n-C12:0) transporter via facilitated diffusion (periplasm)
   2-Acyl-sn-glycero-3-phosphoglycerol (n-C12:0) [periplasm] -> 2-Acyl-sn-glycero-3-phosphoglycerol (n-C12:0) [cytosol]

9. 2-Acyl-sn-glycero-3-phosphoglycerol (n-C14:0) transporter via facilitated diffusion (periplasm)
   2-Acyl-sn-glycero-3-phosphoglycerol (n-C14:0) [periplasm] -> 2-Acyl-sn-glycero-3-phosphoglycerol (n-C14:0) [cytosol]

10. 2-Acyl-sn-glycero-3-phosphoglycerol (n-C14:1) transporter via facilitated diffusion (periplasm)
   2-Acyl-sn-glycero-3-phosphoglycerol (n-C14:1) [periplasm] -> 2-Acyl-sn-glycero-3-phosphoglycerol (n-C14:1) [cytosol]

11. 2-Acyl-sn-glycero-3-phosphoglycerol (n-C16:0) transporter via facilitated diffusion (periplasm)
   2-Acyl-sn-glycero-3-phosphoglycerol (n-C16:0) [periplasm] -> 2-Acyl-sn-glycero-3-phosphoglycerol (n-C16:0) [cytosol]

12. 2-Acyl-sn-glycero-3-phosphoglycerol (n-C16:1) transporter via facilitated diffusion (periplasm)
   2-Acyl-sn-glycero-3-phosphoglycerol (n-C16:1) [periplasm] -> 2-Acyl-sn-glycero-3-phosphoglycerol (n-C16:1) [cytosol]

13. 2-Acyl-sn-glycero-3-phosphoglycerol (n-C18:0) transporter via facilitated diffusion (periplasm)
   2-Acyl-sn-glycero-3-phosphoglycerol (n-C18:0) [periplasm] -> 2-Acyl-sn-glycero-3-phosphoglycerol (n-C18:0) [cytosol]

14. 2-Acyl-sn-glycero-3-phosphoglycerol (n-C18:1) transporter via facilitated diffusion (periplasm)
   2-Acyl-sn-glycero-3-phosphoglycerol (n-C18:1) [periplasm] -> 2-Acyl-sn-glycero-3-phosphoglycerol (n-C18:1) [cytosol]

15. 2DHGLCNkt tpp
   H+ [periplasm] + 2-Dehydro-D-gluconate [periplasm] -> H+ [cytosol] + 2-Dehydro-D-gluconate [cytosol]

16. 3,4DHBZ1t LPAREN pp RPAREN
   H+ [periplasm] + 3,4-Dihydroxybenzoate [periplasm] <-> H+ [cytosol] + 3,4-Dihydroxybenzoate [cytosol]

17. 4-hydroxybenzoaldehyde transport in via proton symport  (periplasm)
   H+ [periplasm] + 4-Hydroxybenzaldehyde [periplasm] -> H+ [cytosol] + 4-Hydroxybenzaldehyde [cytosol]

18. 4 hydroxyphenylacetate transport in via proton symport periplasm
   H+ [periplasm] + 4-Hydroxyphenylacetate [periplasm] -> H+ [cytosol] + 4-Hydroxyphenylacetate [cytosol]
   Genes: WP_024953453.1

19. 5-Dehydro-D-gluconate transport via proton symport, reversible (periplasm)
   5-Dehydro-D-gluconate [periplasm] + H+ [periplasm] <-> 5-Dehydro-D-gluconate [cytosol] + H+ [cytosol]
   Genes: WP_024952177.1

20. Acetoacetate transport via proton symport  (periplasm)
   Acetoacetate [periplasm] + H+ [periplasm] <-> Acetoacetate [cytosol] + H+ [cytosol]
   Genes: WP_024951779.1

21. Acetaldehyde reversible transport (periplasm)
   Acetaldehyde [periplasm] <-> Acetaldehyde [cytosol]
   Genes: none (spontaneous)

22. O-Acetyl-L-serine export via facilitated transport
   O-Acetyl-L-serine [cytosol] -> O-Acetyl-L-serine [periplasm]
   Genes: WP_024951698.1 or WP_024953176.1

23. Adenine transport via proton symport (reversible) (periplasm)
   Adenine [periplasm] + H+ [periplasm] <-> Adenine [cytosol] + H+ [cytosol]
   Genes: WP_024952460.1 or WP_024952675.1

24. Adenosine transport in via proton symport (periplasm)
   Adenosine [periplasm] + H+ [periplasm] <-> Adenosine [cytosol] + H+ [cytosol]

25. L-alanine transport via ABC system (periplasm)
   ATP [cytosol] + H2O [cytosol] + L-Alanine [periplasm] -> ADP [cytosol] + L-Alanine [cytosol] + H+ [cytosol] + Phosphate [cytosol]
   Genes: WP_024951984.1 and WP_024951985.1 and WP_024951987.1 and WP_035159718.1 and WP_051510884.1

26. L-alanine transport in via sodium symport (periplasm)
   L-Alanine [periplasm] + Sodium [periplasm] -> L-Alanine [cytosol] + Sodium [cytosol]
   Genes: WP_024953442.1

27. Arsenite efflux via ATP hydrolysis (periplasm), EC 3.6.3.16
   Arsenite [cytosol] + ATP [cytosol] + H2O [cytosol] -> ADP [cytosol] + H+ [cytosol] + Phosphate [cytosol] + Arsenite [periplasm]
   Genes: WP_024951000.1

28. Arsenate reversible transport via symport (periplasm)
   H+ [periplasm] + Arsenate [periplasm] <-> Arsenate [cytosol] + H+ [cytosol]

29. L-aspartate transport via ABC system (periplasm), EC 3.6.3.21
   ATP [cytosol] + H2O [cytosol] + L-Aspartate [periplasm] -> ADP [cytosol] + L-Aspartate [cytosol] + H+ [cytosol] + Phosphate [cytosol]
   Genes: WP_024951514.1 and WP_024951515.1 and WP_035159270.1 and WP_035159272.1

30. L-aspartate transport in via proton symport (periplasm)
   L-Aspartate [periplasm] + H+ [periplasm] -> L-Aspartate [cytosol] + H+ [cytosol]
   Genes: WP_024951894.1 or WP_084487907.1

31. Butanol transport via proton symport (periplasm)
   H+ [periplasm] + Butanol [periplasm] <-> H+ [cytosol] + Butanol [cytosol]

32. Butyrate transport via proton symport, reversible (periplasm)
   Butyrate (n-C4:0) [periplasm] + H+ [periplasm] <-> Butyrate (n-C4:0) [cytosol] + H+ [cytosol]
   Genes: WP_024951779.1

33. Benzaldehyde transport in via proton symport (periplasm)
   H+ [periplasm] + Benzaldehyde [periplasm] -> H+ [cytosol] + Benzaldehyde [cytosol]

34. L-Cysteinylglycine (Cys-Gly) transport via ABC system (periplasm)
   ATP [cytosol] + H2O [cytosol] + Cys-Gly [periplasm] -> ADP [cytosol] + Cys-Gly [cytosol] + H+ [cytosol] + Phosphate [cytosol]

35. Choline transport via proton symport (periplasm)
   Choline [periplasm] + H+ [periplasm] -> Choline [cytosol] + H+ [cytosol]
   Genes: WP_024952970.1 or WP_024953115.1

36. CO2 transporter via diffusion (periplasm)
   CO2 [periplasm] <-> CO2 [cytosol]
   Genes: none (spontaneous)

37. D-carnitine outward transport (H+ antiport)
   D-Carnitine [periplasm] + H+ [periplasm] <-> D-Carnitine [cytosol] + H+ [cytosol]
   Genes: WP_024950737.1 or WP_084488107.1

38. L-carnitine outward transport (H+ antiport)
   L-Carnitine [periplasm] + H+ [periplasm] <-> L-Carnitine [cytosol] + H+ [cytosol]
   Genes: WP_024950737.1 or WP_084488107.1

39. Cytosine transport in via proton symport (periplasm)
   Cytosine [periplasm] + H+ [periplasm] -> Cytosine [cytosol] + H+ [cytosol]
   Genes: WP_035159849.1

40. Crotonobetaine transport via ABC system (periplasm)
   ATP [cytosol] + H2O [cytosol] + Crotonobetaine [periplasm] -> ADP [cytosol] + Crotonobetaine [cytosol] + H+ [cytosol] + Phosphate [cytosol]

41. Cronobetaine outward transport (H+ antiport)
   Crotonobetaine [periplasm] + H+ [periplasm] <-> Crotonobetaine [cytosol] + H+ [cytosol]
   Genes: WP_024950737.1 or WP_084488107.1

42. Cyanate transport via proton symport (periplasm)
   Cyanate [periplasm] + H+ [periplasm] -> Cyanate [cytosol] + H+ [cytosol]
   Genes: WP_024950503.1 or WP_035158836.1

43. 2-dehydro-3-deoxy-D-gluconate transport via proton symport, reversible (periplasm)
   2-Dehydro-3-deoxy-D-gluconate [periplasm] + H+ [periplasm] <-> 2-Dehydro-3-deoxy-D-gluconate [cytosol] + H+ [cytosol]

44. Dihydroxyacetone transport via facilitated diffusion (periplasm)
   Dihydroxyacetone [periplasm] <-> Dihydroxyacetone [cytosol]

45. Ethanol reversible transport via diffusion (periplasm)
   Ethanol [periplasm] <-> Ethanol [cytosol]
   Genes: none (spontaneous)

46. Fatty-acid--CoA ligase (isobutanoate transport via vectoral Co-A coupling)
   ATP [cytosol] + CoA [cytosol] + H+ [periplasm] + Isobutyrate [periplasm] -> AMP [cytosol] + H+ [cytosol] + Diphosphate [cytosol] + Isobutyryl-CoA [cytosol]

47. Formaldehyde transport via diffusion (periplasm)
   Formaldehyde [periplasm] <-> Formaldehyde [cytosol]
   Genes: none (spontaneous)

48. D-fructuronate transport via proton symport, reversible (periplasm)
   D-Fructuronate [periplasm] + H+ [periplasm] <-> D-Fructuronate [cytosol] + H+ [cytosol]

49. Sn-glycerol-3-phosphocholine transport via ABC system (periplasm)
   ATP [cytosol] + H2O [cytosol] + Sn-Glycero-3-phosphocholine [periplasm] -> ADP [cytosol] + Sn-Glycero-3-phosphocholine [cytosol] + H+ [cytosol] + Phosphate [cytosol]
   Genes: (WP_024951387.1 and WP_024951388.1 and WP_024951389.1 and WP_024951669.1) or (WP_024951387.1 and WP_024951388.1 and WP_024951646.1 and WP_024951669.1)

50. Sn-glycerol-3-phosphoethanolamine transport via ABC system (periplasm)
   ATP [cytosol] + H2O [cytosol] + Sn-Glycero-3-phosphoethanolamine [periplasm] -> ADP [cytosol] + Sn-Glycero-3-phosphoethanolamine [cytosol] + H+ [cytosol] + Phosphate [cytosol]
   Genes: (WP_024951387.1 and WP_024951388.1 and WP_024951389.1 and WP_024951669.1) or (WP_024951387.1 and WP_024951388.1 and WP_024951646.1 and WP_024951669.1)

51. Sn-glycerol-3-phosphoglycerol transport via ABC system (periplasm)
   ATP [cytosol] + H2O [cytosol] + Glycerophosphoglycerol [periplasm] -> ADP [cytosol] + Glycerophosphoglycerol [cytosol] + H+ [cytosol] + Phosphate [cytosol]
   Genes: (WP_024951387.1 and WP_024951388.1 and WP_024951389.1 and WP_024951669.1) or (WP_024951387.1 and WP_024951388.1 and WP_024951646.1 and WP_024951669.1)

52. Sn-glycerol-3-phosphoethanolamine transport via ABC system (periplasm)
   ATP [cytosol] + H2O [cytosol] + Sn-Glycero-3-phospho-1-inositol [periplasm] -> ADP [cytosol] + Sn-Glycero-3-phospho-1-inositol [cytosol] + H+ [cytosol] + Phosphate [cytosol]
   Genes: (WP_024951387.1 and WP_024951388.1 and WP_024951389.1 and WP_024951669.1) or (WP_024951387.1 and WP_024951388.1 and WP_024951646.1 and WP_024951669.1)

53. Sn-glycerol-3-phosphoserine transport via ABC system (periplasm)
   ATP [cytosol] + H2O [cytosol] + Glycerophosphoserine [periplasm] -> ADP [cytosol] + Glycerophosphoserine [cytosol] + H+ [cytosol] + Phosphate [cytosol]
   Genes: (WP_024951387.1 and WP_024951388.1 and WP_024951389.1 and WP_024951669.1) or (WP_024951387.1 and WP_024951388.1 and WP_024951646.1 and WP_024951669.1)

54. D-galactonate transport via proton symport (periplasm)
   D-Galactonate [periplasm] + H+ [periplasm] -> D-Galactonate [cytosol] + H+ [cytosol]
   Genes: WP_024952738.1

55. D-galactose transport in via proton symport (periplasm)
   D-Galactose [periplasm] + H+ [periplasm] -> D-Galactose [cytosol] + H+ [cytosol]
   Genes: WP_024950677.1

56. D-gluconate transport via proton symport, reversible (periplasm)
   D-Gluconate [periplasm] + H+ [periplasm] <-> D-Gluconate [cytosol] + H+ [cytosol]
   Genes: WP_024952177.1

57. D-glucose transport in via proton symport (periplasm)
   D-Glucose [periplasm] + H+ [periplasm] -> D-Glucose [cytosol] + H+ [cytosol]
   Genes: WP_024950677.1 or WP_051510958.1

58. L-glutamine transport via ABC system (periplasm), EC 3.6.3.21
   ATP [cytosol] + H2O [cytosol] + L-Glutamine [periplasm] -> ADP [cytosol] + L-Glutamine [cytosol] + H+ [cytosol] + Phosphate [cytosol]
   Genes: (WP_024950894.1 and WP_024951012.1 and WP_084487952.1) or (WP_024951011.1 and WP_024951012.1 and WP_084487952.1)

59. L-glutamate transport via ABC system (periplasm), EC 3.6.3.21
   ATP [cytosol] + H2O [cytosol] + L-Glutamate [periplasm] -> ADP [cytosol] + L-Glutamate [cytosol] + H+ [cytosol] + Phosphate [cytosol]
   Genes: WP_024951514.1 and WP_024951515.1 and WP_035159270.1 and WP_035159272.1

60. L-glutamate transport via proton symport, reversible (periplasm)
   L-Glutamate [periplasm] + H+ [periplasm] <-> L-Glutamate [cytosol] + H+ [cytosol]
   Genes: WP_024951894.1 or WP_084487907.1

61. Na+/glutamate symport (periplasm)
   L-Glutamate [periplasm] + Sodium [periplasm] -> L-Glutamate [cytosol] + Sodium [cytosol]
   Genes: WP_024953409.1

62. Glycine betaine transport via proton symport (periplasm)
   Glycine betaine [periplasm] + H+ [periplasm] -> Glycine betaine [cytosol] + H+ [cytosol]
   Genes: WP_084488107.1

63. Sn-Glycerol 2-phosphate transport via ABC system (periplasm)
   ATP [cytosol] + H2O [cytosol] + Glycerol 2-phosphate [periplasm] -> ADP [cytosol] + Glycerol 2-phosphate [cytosol] + H+ [cytosol] + Phosphate [cytosol]
   Genes: (WP_024951387.1 and WP_024951388.1 and WP_024951389.1 and WP_024951669.1) or (WP_024951387.1 and WP_024951388.1 and WP_024951646.1 and WP_024951669.1)

64. Sn-Glycerol 3-phosphate transport via ABC system (periplasm), EC 3.6.3.20
   ATP [cytosol] + H2O [cytosol] + Glycerol 3-phosphate [periplasm] -> ADP [cytosol] + Glycerol 3-phosphate [cytosol] + H+ [cytosol] + Phosphate [cytosol]
   Genes: (WP_024951387.1 and WP_024951388.1 and WP_024951389.1 and WP_024951669.1) or (WP_024951387.1 and WP_024951388.1 and WP_024951646.1 and WP_024951669.1)

65. Glycerol transport via channel (periplasm)
   Glycerol [cytosol] <-> Glycerol [periplasm]
   Genes: none (spontaneous)

66. Glycine transport in via sodium symport (periplasm)
   Glycine [periplasm] + Sodium [periplasm] -> Glycine [cytosol] + Sodium [cytosol]
   Genes: WP_024953442.1

67. Glutathione export via ABC system (cytoplasm to periplasm)
   ATP [cytosol] + Reduced glutathione [cytosol] + H2O [cytosol] -> ADP [cytosol] + H+ [cytosol] + Phosphate [cytosol] + Reduced glutathione [periplasm]
   Genes: WP_051510704.1 or (WP_024951906.1 and WP_051510860.1)

68. Guanine transport in via proton symport (periplasm)
   Guanine [periplasm] + H+ [periplasm] -> Guanine [cytosol] + H+ [cytosol]
   Genes: WP_024952675.1

69. Guanine transport via diffusion (periplasm)
   Guanine [periplasm] <-> Guanine [cytosol]
   Genes: WP_024952675.1

70. H2O transport via diffusion (periplasm)
   H2O [periplasm] <-> H2O [cytosol]
   Genes: none (spontaneous)

71. H2s transport (periplasm)
   Hydrogen sulfide [cytosol] -> Hydrogen sulfide [periplasm]
   Genes: none (spontaneous)

72. 3-hydroxycinnamic acid transport via proton symport, reversible (periplasm)
   3-hydroxycinnamic acid [periplasm] + H+ [periplasm] <-> 3-hydroxycinnamic acid [cytosol] + H+ [cytosol]
   Genes: WP_051510734.1

73. Hexanoate transport via proton symport, reversible (periplasm)
   H+ [periplasm] + Hexanoate (n-C6:0) [periplasm] <-> H+ [cytosol] + Hexanoate (n-C6:0) [cytosol]
   Genes: WP_024951779.1

74. L-histidine transport via ABC system (periplasm), EC 3.6.3.21
   ATP [cytosol] + H2O [cytosol] + L-Histidine [periplasm] -> ADP [cytosol] + H+ [cytosol] + L-Histidine [cytosol] + Phosphate [cytosol]
   Genes: WP_024951514.1 and WP_024951515.1 and WP_035159270.1 and WP_035159272.1

75. L-homoserineserine efflux via proton symport
   L-Homoserine [cytosol] + H+ [periplasm] -> H+ [cytosol] + L-Homoserine [periplasm]
   Genes: WP_024950708.1 or WP_035158626.1 or WP_035158829.1

76. 3-(3-hydroxyphenyl)propionate transport via proton symport, reversible (periplasm)
   3-(3-hydroxy-phenyl)propionate [periplasm] + H+ [periplasm] <-> 3-(3-hydroxy-phenyl)propionate [cytosol] + H+ [cytosol]
   Genes: WP_051510734.1

77. L-idonate transport via proton symport, reversible (periplasm), EC 3.6.3
   H+ [periplasm] + L-Idonate [periplasm] <-> H+ [cytosol] + L-Idonate [cytosol]
   Genes: WP_024952177.1

78. L-isoleucine transport via ABC system (periplasm)
   ATP [cytosol] + H2O [cytosol] + L-Isoleucine [periplasm] -> ADP [cytosol] + H+ [cytosol] + L-Isoleucine [cytosol] + Phosphate [cytosol]
   Genes: (WP_024951514.1 and WP_024951515.1 and WP_035159270.1 and WP_035159272.1) or (WP_024951984.1 and WP_024951985.1 and WP_024951987.1 and WP_035159718.1 and WP_051510884.1)

79. L-isoleucine reversible transport via proton symport (periplasm)
   H+ [periplasm] + L-Isoleucine [periplasm] <-> H+ [cytosol] + L-Isoleucine [cytosol]
   Genes: WP_084488020.1

80. Indole transport via proton symport, irreversible (periplasm)
   H+ [cytosol] + Indole [cytosol] -> H+ [periplasm] + Indole [periplasm]
   Genes: WP_024950514.1 or (WP_024950514.1 and WP_024951625.1) or (WP_024950514.1 and WP_024951131.1 and WP_024951625.1)

81. Na+/myo-inositol symporter (periplasm)
   Myo-Inositol [periplasm] + Sodium [periplasm] -> Myo-Inositol [cytosol] + Sodium [cytosol]
   Genes: WP_024952425.1 or WP_024952426.1

82. KDO(2)-lipid IV A transport via ABC system (periplasm)
   ATP [cytosol] + H2O [cytosol] + KDO(2)-lipid IV(A) [cytosol] -> ADP [cytosol] + H+ [cytosol] + Phosphate [cytosol] + KDO(2)-lipid IV(A) [periplasm]
   Genes: WP_024951032.1 or WP_035159377.1 or WP_084487905.1

83. L-alanyl-D-glutamate transport in via proton symport (periplasm)
   L-alanine-D-glutamate [periplasm] + H+ [periplasm] -> L-alanine-D-glutamate [cytosol] + H+ [cytosol]
   Genes: WP_024951915.1

84. L-alanyl-L-glutamate transport in via proton symport (periplasm)
   L-alanine-L-glutamate [periplasm] + H+ [periplasm] -> L-alanine-L-glutamate [cytosol] + H+ [cytosol]
   Genes: WP_024951915.1

85. L-leucine transport via ABC system (periplasm)
   ATP [cytosol] + H2O [cytosol] + L-Leucine [periplasm] -> ADP [cytosol] + H+ [cytosol] + L-Leucine [cytosol] + Phosphate [cytosol]
   Genes: (WP_024951514.1 and WP_024951515.1 and WP_035159270.1 and WP_035159272.1) or (WP_024951984.1 and WP_024951985.1 and WP_024951987.1 and WP_051510884.1) or (WP_024951984.1 and WP_024951985.1 and WP_024951987.1 and WP_035159718.1 and WP_051510884.1)

86. L-leucine reversible transport via proton symport (periplasm)
   H+ [periplasm] + L-Leucine [periplasm] <-> H+ [cytosol] + L-Leucine [cytosol]
   Genes: WP_084488020.1

87. Melibiose transport in via antiport (periplasm)
   Melibiose [cytosol] + H+ [periplasm] -> H+ [cytosol] + Melibiose [periplasm]
   Genes: WP_024952175.1

88. Methanol reversible transport via diffusion (periplasm)
   Methanol [periplasm] <-> Methanol [cytosol]
   Genes: none (spontaneous)

89. L-methionine transport via ABC system (periplasm)
   ATP [cytosol] + H2O [cytosol] + L-Methionine [periplasm] -> ADP [cytosol] + H+ [cytosol] + L-Methionine [cytosol] + Phosphate [cytosol]
   Genes: (WP_024952462.1 and WP_024952463.1) or (WP_024952462.1 and WP_024952463.1 and WP_024952464.1) or (WP_024951514.1 and WP_024951515.1 and WP_035159270.1 and WP_035159272.1)

90. S-methylmethionine permease (periplasm)
   H+ [periplasm] + S-Methyl-L-methionine [periplasm] -> H+ [cytosol] + S-Methyl-L-methionine [cytosol]
   Genes: WP_024952202.1

91. Manganese (Mn+2) transport in via proton symport (periplasm)
   H+ [periplasm] + Mn2+ [periplasm] -> H+ [cytosol] + Mn2+ [cytosol]
   Genes: WP_024950732.1

92. Nicotinic acid transport via proton symport  periplasm
   H+ [periplasm] + Nicotinate [periplasm] -> H+ [cytosol] + Nicotinate [cytosol]

93. NMN permease (periplasm)
   NMN [periplasm] -> NMN [cytosol]

94. Oxaloacetate transport via proton symport 2 H  periplasm
   2 H+ [periplasm] + Oxaloacetate [periplasm] -> 2 H+ [cytosol] + Oxaloacetate [cytosol]
   Genes: WP_035158829.1

95. Ornithine transport via ABC system (periplasm), EC 3.6.3.21
   ATP [cytosol] + H2O [cytosol] + Ornithine [periplasm] -> ADP [cytosol] + H+ [cytosol] + Ornithine [cytosol] + Phosphate [cytosol]
   Genes: (WP_024953092.1 and WP_024953250.1 and WP_035160365.1) or (WP_024953090.1 and WP_024953092.1 and WP_035160365.1 and WP_051511085.1)

96. Oxalate:Formate antiporter (periplasm)
   Formate [cytosol] + Oxalate [periplasm] <-> Oxalate [cytosol] + Formate [periplasm]

97. Phosphatidate transport via ABC system (n-C12:0, periplasm)
   ATP [cytosol] + H2O [cytosol] + 1,2-didodecanoyl-sn-glycerol 3-phosphate [cytosol] -> ADP [cytosol] + H+ [cytosol] + Phosphate [cytosol] + 1,2-didodecanoyl-sn-glycerol 3-phosphate [periplasm]
   Genes: WP_024951032.1 or WP_035159377.1 or WP_084487905.1

98. Phosphatidate transport via ABC system (n-C14:0, periplasm)
   ATP [cytosol] + H2O [cytosol] + 1,2-ditetradecanoyl-sn-glycerol 3-phosphate [cytosol] -> ADP [cytosol] + H+ [cytosol] + Phosphate [cytosol] + 1,2-ditetradecanoyl-sn-glycerol 3-phosphate [periplasm]
   Genes: WP_024951032.1 or WP_035159377.1 or WP_084487905.1

99. Phosphatidate transport via ABC system (n-C14:1, periplasm)
   ATP [cytosol] + H2O [cytosol] + 1,2-ditetradec-7-enoyl-sn-glycerol 3-phosphate [cytosol] -> ADP [cytosol] + H+ [cytosol] + Phosphate [cytosol] + 1,2-ditetradec-7-enoyl-sn-glycerol 3-phosphate [periplasm]
   Genes: WP_024951032.1 or WP_035159377.1 or WP_084487905.1

100. Phosphatidate transport via ABC system (n-C16:0, periplasm)
   ATP [cytosol] + H2O [cytosol] + 1,2-dihexadecanoyl-sn-glycerol 3-phosphate [cytosol] -> ADP [cytosol] + H+ [cytosol] + Phosphate [cytosol] + 1,2-dihexadecanoyl-sn-glycerol 3-phosphate [periplasm]
   Genes: WP_024951032.1 or WP_035159377.1 or WP_084487905.1

101. Phosphatidate transport via ABC system (n-C16:1, periplasm)
   ATP [cytosol] + H2O [cytosol] + 1,2-dihexadec-9-enoyl-sn-glycerol 3-phosphate [cytosol] -> ADP [cytosol] + H+ [cytosol] + Phosphate [cytosol] + 1,2-dihexadec-9-enoyl-sn-glycerol 3-phosphate [periplasm]
   Genes: WP_024951032.1 or WP_035159377.1 or WP_084487905.1

102. Phosphatidate transport via ABC system (n-C18:0, periplasm)
   ATP [cytosol] + H2O [cytosol] + 1,2-dioctadecanoyl-sn-glycerol 3-phosphate [cytosol] -> ADP [cytosol] + H+ [cytosol] + Phosphate [cytosol] + 1,2-dioctadecanoyl-sn-glycerol 3-phosphate [periplasm]
   Genes: WP_024951032.1 or WP_035159377.1 or WP_084487905.1

103. Phosphatidate transport via ABC system (n-C18:1, periplasm)
   ATP [cytosol] + H2O [cytosol] + 1,2-dioctadec-11-enoyl-sn-glycerol 3-phosphate [cytosol] -> ADP [cytosol] + H+ [cytosol] + Phosphate [cytosol] + 1,2-dioctadec-11-enoyl-sn-glycerol 3-phosphate [periplasm]
   Genes: WP_024951032.1 or WP_035159377.1 or WP_084487905.1

104. Phenylacetic acid transport via sodium symport MSF
   Sodium [periplasm] + Phenylacetic acid [periplasm] <-> Sodium [cytosol] + Phenylacetic acid [cytosol]

105. Phosphatidylethanolamine transport via ABC system (n-C12:0, periplasm)
   ATP [cytosol] + H2O [cytosol] + Phosphatidylethanolamine (didodecanoyl, n-C12:0) [cytosol] -> ADP [cytosol] + H+ [cytosol] + Phosphate [cytosol] + Phosphatidylethanolamine (didodecanoyl, n-C12:0) [periplasm]
   Genes: WP_024951032.1 or WP_035159377.1 or WP_084487905.1

106. Phosphatidylethanolamine transport via ABC system (n-C14:0, periplasm)
   ATP [cytosol] + H2O [cytosol] + Phosphatidylethanolamine (ditetradecanoyl, n-C14:0) [cytosol] -> ADP [cytosol] + H+ [cytosol] + Phosphate [cytosol] + Phosphatidylethanolamine (ditetradecanoyl, n-C14:0) [periplasm]
   Genes: WP_024951032.1 or WP_035159377.1 or WP_084487905.1

107. Phosphatidylethanolamine transport via ABC system (n-C14:1, periplasm)
   ATP [cytosol] + H2O [cytosol] + Phosphatidylethanolamine (ditetradec-7-enoyl, n-C14:1) [cytosol] -> ADP [cytosol] + H+ [cytosol] + Phosphate [cytosol] + Phosphatidylethanolamine (ditetradec-7-enoyl, n-C14:1) [periplasm]
   Genes: WP_024951032.1 or WP_035159377.1 or WP_084487905.1

108. Phosphatidylethanolamine transport via ABC system (n-C16:0, periplasm)
   ATP [cytosol] + H2O [cytosol] + Phosphatidylethanolamine (dihexadecanoyl, n-C16:0) [cytosol] -> ADP [cytosol] + H+ [cytosol] + Phosphate [cytosol] + Phosphatidylethanolamine (dihexadecanoyl, n-C16:0) [periplasm]
   Genes: WP_024951032.1 or WP_035159377.1 or WP_084487905.1

109. Phosphatidylethanolamine transport via ABC system (n-C16:1, periplasm)
   ATP [cytosol] + H2O [cytosol] + Phosphatidylethanolamine (dihexadec-9enoyl, n-C16:1) [cytosol] -> ADP [cytosol] + H+ [cytosol] + Phosphate [cytosol] + Phosphatidylethanolamine (dihexadec-9enoyl, n-C16:1) [periplasm]
   Genes: WP_024951032.1 or WP_035159377.1 or WP_084487905.1

110. Phosphatidylethanolamine transport via ABC system (n-C18:0, periplasm)
   ATP [cytosol] + H2O [cytosol] + Phosphatidylethanolamine (dioctadecanoyl, n-C18:0) [cytosol] -> ADP [cytosol] + H+ [cytosol] + Phosphate [cytosol] + Phosphatidylethanolamine (dioctadecanoyl, n-C18:0) [periplasm]
   Genes: WP_024951032.1 or WP_035159377.1 or WP_084487905.1

111. Phosphatidylethanolamine transport via ABC system (n-C18:1, periplasm)
   ATP [cytosol] + H2O [cytosol] + Phosphatidylethanolamine (dioctadec-11-enoyl, n-C18:1) [cytosol] -> ADP [cytosol] + H+ [cytosol] + Phosphate [cytosol] + Phosphatidylethanolamine (dioctadec-11-enoyl, n-C18:1) [periplasm]
   Genes: WP_024951032.1 or WP_035159377.1 or WP_084487905.1

112. Phosphatidylglycerol transport via ABC system (n-C12:0, periplasm)
   ATP [cytosol] + H2O [cytosol] + Phosphatidylglycerol (didodecanoyl, n-C12:0) [cytosol] -> ADP [cytosol] + H+ [cytosol] + Phosphate [cytosol] + Phosphatidylglycerol (didodecanoyl, n-C12:0) [periplasm]
   Genes: WP_024951032.1 or WP_035159377.1 or WP_084487905.1

113. Phosphatidylglycerol transport via ABC system (n-C14:0, periplasm)
   ATP [cytosol] + H2O [cytosol] + Phosphatidylglycerol (ditetradecanoyl, n-C14:0) [cytosol] -> ADP [cytosol] + H+ [cytosol] + Phosphate [cytosol] + Phosphatidylglycerol (ditetradecanoyl, n-C14:0) [periplasm]
   Genes: WP_024951032.1 or WP_035159377.1 or WP_084487905.1

114. Phosphatidylglycerol transport via ABC system (n-C14:1, periplasm)
   ATP [cytosol] + H2O [cytosol] + Phosphatidylglycerol (ditetradec-7-enoyl, n-C14:1) [cytosol] -> ADP [cytosol] + H+ [cytosol] + Phosphate [cytosol] + Phosphatidylglycerol (ditetradec-7-enoyl, n-C14:1) [periplasm]
   Genes: WP_024951032.1 or WP_035159377.1 or WP_084487905.1

115. Phosphatidylglycerol transport via ABC system (n-C16:0, periplasm)
   ATP [cytosol] + H2O [cytosol] + Phosphatidylglycerol (dihexadecanoyl, n-C16:0) [cytosol] -> ADP [cytosol] + H+ [cytosol] + Phosphate [cytosol] + Phosphatidylglycerol (dihexadecanoyl, n-C16:0) [periplasm]
   Genes: WP_024951032.1 or WP_035159377.1 or WP_084487905.1

116. Phosphatidylglycerol transport via ABC system (n-C16:1, periplasm)
   ATP [cytosol] + H2O [cytosol] + Phosphatidylglycerol (dihexadec-9-enoyl, n-C16:1) [cytosol] -> ADP [cytosol] + H+ [cytosol] + Phosphate [cytosol] + Phosphatidylglycerol (dihexadec-9-enoyl, n-C16:1) [periplasm]
   Genes: WP_024951032.1 or WP_035159377.1 or WP_084487905.1

117. Phosphatidylglycerol transport via ABC system (n-C18:0, periplasm)
   ATP [cytosol] + H2O [cytosol] + Phosphatidylglycerol (dioctadecanoyl, n-C18:0) [cytosol] -> ADP [cytosol] + H+ [cytosol] + Phosphate [cytosol] + Phosphatidylglycerol (dioctadecanoyl, n-C18:0) [periplasm]
   Genes: WP_024951032.1 or WP_035159377.1 or WP_084487905.1

118. Phosphatidylglycerol transport via ABC system (n-C18:1, periplasm)
   ATP [cytosol] + H2O [cytosol] + Phosphatidylglycerol (dioctadec-11-enoyl, n-C18:1) [cytosol] -> ADP [cytosol] + H+ [cytosol] + Phosphate [cytosol] + Phosphatidylglycerol (dioctadec-11-enoyl, n-C18:1) [periplasm]
   Genes: WP_024951032.1 or WP_035159377.1 or WP_084487905.1

119. Phosphatidylglycerophosphate transport via ABC system (n-C12:0, periplasm)
   ATP [cytosol] + H2O [cytosol] + Phosphatidylglycerophosphate (didodecanoyl, n-C12:0) [cytosol] -> ADP [cytosol] + H+ [cytosol] + Phosphate [cytosol] + Phosphatidylglycerophosphate (didodecanoyl, n-C12:0) [periplasm]
   Genes: WP_024951032.1 or WP_035159377.1 or WP_084487905.1

120. Phosphatidylglycerophosphate transport via ABC system (n-C14:0, periplasm)
   ATP [cytosol] + H2O [cytosol] + Phosphatidylglycerophosphate (ditetradecanoyl, n-C14:0) [cytosol] -> ADP [cytosol] + H+ [cytosol] + Phosphate [cytosol] + Phosphatidylglycerophosphate (ditetradecanoyl, n-C14:0) [periplasm]
   Genes: WP_024951032.1 or WP_035159377.1 or WP_084487905.1

121. Phosphatidylglycerophosphate transport via ABC system (n-C14:1, periplasm)
   ATP [cytosol] + H2O [cytosol] + Phosphatidylglycerophosphate (ditetradec-7-enoyl, n-C14:1) [cytosol] -> ADP [cytosol] + H+ [cytosol] + Phosphate [cytosol] + Phosphatidylglycerophosphate (ditetradec-7-enoyl, n-C14:1) [periplasm]
   Genes: WP_024951032.1 or WP_035159377.1 or WP_084487905.1

122. Phosphatidylglycerophosphate transport via ABC system (n-C16:0, periplasm)
   ATP [cytosol] + H2O [cytosol] + Phosphatidylglycerophosphate (dihexadecanoyl, n-C16:0) [cytosol] -> ADP [cytosol] + H+ [cytosol] + Phosphate [cytosol] + Phosphatidylglycerophosphate (dihexadecanoyl, n-C16:0) [periplasm]
   Genes: WP_024951032.1 or WP_035159377.1 or WP_084487905.1

123. Phosphatidylglycerophosphate transport via ABC system (n-C16:1, periplasm)
   ATP [cytosol] + H2O [cytosol] + Phosphatidylglycerophosphate (dihexadec-9-enoyl, n-C16:1) [cytosol] -> ADP [cytosol] + H+ [cytosol] + Phosphate [cytosol] + Phosphatidylglycerophosphate (dihexadec-9-enoyl, n-C16:1) [periplasm]
   Genes: WP_024951032.1 or WP_035159377.1 or WP_084487905.1

124. Phosphatidylglycerophosphate transport via ABC system (n-C18:0, periplasm)
   ATP [cytosol] + H2O [cytosol] + Phosphatidylglycerophosphate (dioctadecanoyl, n-C18:0) [cytosol] -> ADP [cytosol] + H+ [cytosol] + Phosphate [cytosol] + Phosphatidylglycerophosphate (dioctadecanoyl, n-C18:0) [periplasm]
   Genes: WP_024951032.1 or WP_035159377.1 or WP_084487905.1

125. Phosphatidylglycerophosphate transport via ABC system (n-C18:1, periplasm)
   ATP [cytosol] + H2O [cytosol] + Phosphatidylglycerophosphate (dioctadec-11-enoyl, n-C18:1) [cytosol] -> ADP [cytosol] + H+ [cytosol] + Phosphate [cytosol] + Phosphatidylglycerophosphate (dioctadec-11-enoyl, n-C18:1) [periplasm]
   Genes: WP_024951032.1 or WP_035159377.1 or WP_084487905.1

126. Pantothenate sodium symporter (periplasm)
   Sodium [periplasm] + (R)-Pantothenate [periplasm] -> Sodium [cytosol] + (R)-Pantothenate [cytosol]
   Genes: WP_024950865.1

127. Na+/Propionate symporter (periplasm)
   Sodium [periplasm] + Propionate (n-C3:0) [periplasm] -> Sodium [cytosol] + Propionate (n-C3:0) [cytosol]
   Genes: WP_024951684.1

128. Propanol transport in via proton symport (periplasm)
   H+ [periplasm] + 1-Propanol [periplasm] -> H+ [cytosol] + 1-Propanol [cytosol]

129. L-proline transport via ABC system (periplasm)
   ATP [cytosol] + H2O [cytosol] + L-Proline [periplasm] -> ADP [cytosol] + H+ [cytosol] + Phosphate [cytosol] + L-Proline [cytosol]
   Genes: WP_024951514.1 and WP_024951515.1 and WP_035159270.1 and WP_035159272.1

130. L-proline reversible transport via proton symport (periplasm)
   H+ [periplasm] + L-Proline [periplasm] <-> H+ [cytosol] + L-Proline [cytosol]
   Genes: WP_024950737.1 or WP_084488107.1

131. L-Prolinylglycine (Pro-Gly) transport via ABC system (periplasm)
   ATP [cytosol] + H2O [cytosol] + L-Prolinylglycine [periplasm] -> ADP [cytosol] + H+ [cytosol] + Phosphate [cytosol] + L-Prolinylglycine [cytosol]

132. Na+/Proline-L symporter (periplasm)
   Sodium [periplasm] + L-Proline [periplasm] -> Sodium [cytosol] + L-Proline [cytosol]
   Genes: WP_024951684.1

133. Putrescine transport via ABC system (periplasm), EC 3.6.3.31
   ATP [cytosol] + H2O [cytosol] + Putrescine [periplasm] -> ADP [cytosol] + H+ [cytosol] + Phosphate [cytosol] + Putrescine [cytosol]
   Genes: WP_024952885.1 and WP_024952888.1 and WP_035160254.1 and WP_035160262.1

134. Pyridoxamine import
   Pyridoxamine [periplasm] -> Pyridoxamine [cytosol]

135. Pyridoxine import
   Pyridoxine [periplasm] -> Pyridoxine [cytosol]

136. D-ribose transport via ABC system (periplasm), EC 3.6.3.17
   ATP [cytosol] + H2O [cytosol] + D-Ribose [periplasm] -> ADP [cytosol] + H+ [cytosol] + Phosphate [cytosol] + D-Ribose [cytosol]
   Genes: WP_024952223.1 and WP_024952224.1 and WP_024952226.1 and WP_084488075.1

137. Salmochelin S4 transport via ABC system periplasm
   ATP [cytosol] + H2O [cytosol] + Salmochelin-S4 [cytosol] -> ADP [cytosol] + H+ [cytosol] + Phosphate [cytosol] + Salmochelin-S4 [periplasm]
   Genes: WP_024953421.1

138. L-serine via sodium symport (periplasm)
   Sodium [periplasm] + L-Serine [periplasm] -> Sodium [cytosol] + L-Serine [cytosol]
   Genes: WP_024951750.1 or WP_024952221.1

139. Spermidine transport via ABC system (periplasm), EC 3.6.3.31
   ATP [cytosol] + H2O [cytosol] + Spermidine [periplasm] -> ADP [cytosol] + H+ [cytosol] + Phosphate [cytosol] + Spermidine [cytosol]
   Genes: WP_024952885.1 and WP_024952888.1 and WP_035160254.1 and WP_035160262.1

140. Taurine transport via ABC system (periplasm), EC 3.6.3.36
   ATP [cytosol] + H2O [cytosol] + Taurine [periplasm] -> ADP [cytosol] + H+ [cytosol] + Phosphate [cytosol] + Taurine [cytosol]

141. Thiamine transport via ABC system (periplasm)
   ATP [cytosol] + H2O [cytosol] + Thiamin [periplasm] -> ADP [cytosol] + H+ [cytosol] + Phosphate [cytosol] + Thiamin [cytosol]

142. Thymidine transport in via proton symport (periplasm)
   H+ [periplasm] + Thymidine [periplasm] <-> H+ [cytosol] + Thymidine [cytosol]

143. Uridine transport in via proton symport (periplasm)
   H+ [periplasm] + Uridine [periplasm] <-> H+ [cytosol] + Uridine [cytosol]

144. L-valine transport via ABC system (periplasm)
   ATP [cytosol] + H2O [cytosol] + L-Valine [periplasm] -> ADP [cytosol] + H+ [cytosol] + Phosphate [cytosol] + L-Valine [cytosol]
   Genes: (WP_024951514.1 and WP_024951515.1 and WP_035159270.1 and WP_035159272.1) or (WP_024951984.1 and WP_024951985.1 and WP_024951987.1 and WP_035159718.1 and WP_051510884.1)

145. L-valine reversible transport via proton symport (periplasm)
   H+ [periplasm] + L-Valine [periplasm] <-> H+ [cytosol] + L-Valine [cytosol]
   Genes: WP_084488020.1

146. Xanthine transport in via proton symport (periplasm)
   H+ [periplasm] + Xanthine [periplasm] -> H+ [cytosol] + Xanthine [cytosol]
   Genes: WP_024952675.1

147. D-xylose transport in via proton symport (periplasm)
   H+ [periplasm] + D-Xylose [periplasm] -> H+ [cytosol] + D-Xylose [cytosol]
   Genes: WP_024952996.1

148. L-xylulose transport in via proton symport (periplasm)
   H+ [periplasm] + L-Xylulose [periplasm] -> H+ [cytosol] + L-Xylulose [cytosol]
   Genes: WP_024952537.1 and WP_024952538.1 and WP_051510973.1

149. L-arabinose transport via proton symport (periplasm)
   L-Arabinose [periplasm] + H+ [periplasm] <-> L-Arabinose [cytosol] + H+ [cytosol]
   Genes: WP_024950677.1

150. L-arabinose transport via proton antiport (periplasm)
   L-Arabinose [cytosol] + H+ [periplasm] -> H+ [cytosol] + L-Arabinose [periplasm]
   Genes: WP_024952175.1

151. L-arginine transport via ABC system (periplasm), EC 3.6.3.21
   ATP [cytosol] + H2O [cytosol] + L-Arginine [periplasm] -> ADP [cytosol] + L-Arginine [cytosol] + H+ [cytosol] + Phosphate [cytosol]
   Genes: (WP_024953092.1 and WP_024953250.1 and WP_035160365.1) or (WP_024951514.1 and WP_024951515.1 and WP_035159270.1 and WP_035159272.1) or (WP_024953090.1 and WP_024953092.1 and WP_035160365.1 and WP_051511085.1)

152. L-arginine transport out via proton antiport (cytoplasm to periplasm)
   L-Arginine [cytosol] + H+ [periplasm] -> H+ [cytosol] + L-Arginine [periplasm]
   Genes: WP_024953173.1

153. L-cysteine export via ABC system (cytoplasm to periplasm), EC 3.6.3.21
   ATP [cytosol] + L-Cysteine [cytosol] + H2O [cytosol] -> ADP [cytosol] + H+ [cytosol] + Phosphate [cytosol] + L-Cysteine [periplasm]
   Genes: WP_024951906.1 and WP_051510860.1

154. L-cysteine uptake via ABC system (periplasm), EC 3.6.3.21
   ATP [cytosol] + H2O [cytosol] + L-Cysteine [periplasm] -> ADP [cytosol] + L-Cysteine [cytosol] + H+ [cytosol] + Phosphate [cytosol]
   Genes: WP_024951715.1 and WP_024951716.1 and WP_024951717.1

155. L-cysteine export via facilitated transport
   L-Cysteine [cytosol] -> L-Cysteine [periplasm]
   Genes: WP_024951698.1 or WP_024953176.1

156. D-arabinose transport via proton symport (periplasm)
   H+ [periplasm] + D Arabinose [periplasm] -> H+ [cytosol] + D Arabinose [cytosol]
   Genes: WP_024950677.1

157. D-arabinose transport via proton antiport (periplasm)
   H+ [periplasm] + D Arabinose [cytosol] -> H+ [cytosol] + D Arabinose [periplasm]
   Genes: WP_024952175.1 or WP_024953111.1

158. Lactose transport via proton aniport (periplasm)
   Lactose [cytosol] + H+ [periplasm] -> H+ [cytosol] + Lactose [periplasm]
   Genes: WP_024952175.1

159. Lactose transport via proton symport (periplasm)
   H+ [periplasm] + Lactose [periplasm] <-> H+ [cytosol] + Lactose [cytosol]

160. L-lysine transport via ABC system (periplasm), EC 3.6.3.21
   ATP [cytosol] + H2O [cytosol] + L-Lysine [periplasm] -> ADP [cytosol] + H+ [cytosol] + L-Lysine [cytosol] + Phosphate [cytosol]
   Genes: (WP_024953092.1 and WP_024953250.1 and WP_035160365.1) or (WP_024953090.1 and WP_024953092.1 and WP_035160365.1 and WP_051511085.1)

161. L-lysine transport out via proton antiport (cytoplasm to periplasm)
   L-Lysine [cytosol] + H+ [periplasm] -> H+ [cytosol] + L-Lysine [periplasm]
   Genes: WP_024953173.1 or WP_035158400.1

162. L-threonine transport via ABC system (periplasm)
   ATP [cytosol] + H2O [cytosol] + L-Threonine [periplasm] -> ADP [cytosol] + H+ [cytosol] + Phosphate [cytosol] + L-Threonine [cytosol]
   Genes: WP_024951984.1 and WP_024951985.1 and WP_024951987.1 and WP_035159718.1 and WP_051510884.1

163. L-threonine efflux transport via proton antiport (periplasm)
   L-Threonine [cytosol] + H+ [periplasm] -> H+ [cytosol] + L-Threonine [periplasm]
   Genes: WP_024952358.1 or WP_035158829.1

164. L-threonine  via sodium symport (periplasm)
   Sodium [periplasm] + L-Threonine [periplasm] -> Sodium [cytosol] + L-Threonine [cytosol]
   Genes: WP_024951750.1 or WP_024952221.1

Genes: WP_024953453.1, WP_024952177.1, WP_024951779.1, WP_024951698.1, WP_024953176.1, WP_024952460.1, WP_024952675.1, WP_024951984.1, WP_024951985.1, WP_024951987.1, WP_035159718.1, WP_051510884.1, WP_024953442.1, WP_024950677.1, WP_024952175.1, WP_024953092.1, WP_024953250.1, WP_035160365.1, WP_024951514.1, WP_024951515.1, WP_035159270.1, WP_035159272.1, WP_024953090.1, WP_051511085.1, WP_024953173.1, WP_024951000.1, WP_024951894.1, WP_084487907.1, WP_024952970.1, WP_024953115.1, WP_024950737.1, WP_084488107.1, WP_035159849.1, WP_024950503.1, WP_035158836.1, WP_024951906.1, WP_051510860.1, WP_024951715.1, WP_024951716.1, WP_024951717.1, WP_024953111.1, WP_024951387.1, WP_024951388.1, WP_024951389.1, WP_024951669.1, WP_024951646.1, WP_024952738.1, WP_051510958.1, WP_024950894.1, WP_024951012.1, WP_084487952.1, WP_024951011.1, WP_024953409.1, WP_051510704.1, WP_051510734.1, WP_024950708.1, WP_035158626.1, WP_035158829.1, WP_084488020.1, WP_024950514.1, WP_024951625.1, WP_024951131.1, WP_024952425.1, WP_024952426.1, WP_024951032.1, WP_035159377.1, WP_084487905.1, WP_024951915.1, WP_035158400.1, WP_024952462.1, WP_024952463.1, WP_024952464.1, WP_024952202.1, WP_024950732.1, WP_024950865.1, WP_024951684.1, WP_024952885.1, WP_024952888.1, WP_035160254.1, WP_035160262.1, WP_024952223.1, WP_024952224.1, WP_024952226.1, WP_084488075.1, WP_024953421.1, WP_024951750.1, WP_024952221.1, WP_024952358.1, WP_024952996.1, WP_024952537.1, WP_024952538.1, WP_051510973.1

Subsystem: Transport, Inner Membrane